L-serine biosynthesis in Planktothrix tepida PCC 9214

Class: Amino-acid biosynthesis. Proteins placed by automatic annotation (unreviewed entries).

Sub-pathway: L-serine from 3-phospho-D-glycerate
Step 1 of 3: phosphoglycerate dehydrogenase (EC 1.1.1.95); 2-oxoglutarate reductase (EC 1.1.1.399). Genes: serA (PL921440029, A0A1J1LHP7)
  (2R)-3-phosphoglycerate + NAD(+) = 3-phosphooxypyruvate + NADH + H(+) [RHEA:12641]
  (R)-2-hydroxyglutarate + NAD(+) = 2-oxoglutarate + NADH + H(+) [RHEA:49612]
Step 2 of 3: phosphoserine transaminase (EC 2.6.1.52). Genes: serC (PL921470017, A0A1J1LV12)
  O-phospho-L-serine + 2-oxoglutarate = 3-phosphooxypyruvate + L-glutamate [RHEA:14329]
  4-(phosphooxy)-L-threonine + 2-oxoglutarate = (R)-3-hydroxy-2-oxo-4-phosphooxybutanoate + L-glutamate [RHEA:16573]
